A KEGG organism pathway
Organism: Natrinema longum (Prokaryotes > Archaea > Methanobacteriota > Natrinema)
The steps and any description are KEGG's general ones. This genome's genes are matched to them by orthology.

[Reaction sequence 1 (genes listed for only part of it)]
(1) Palmitoyl-CoA => trans-Hexadec-2-enoyl-CoA. Palmitoyl-CoA + FAD <=> trans-Hexadec-2-enoyl-CoA + FADH2 (R01279, EC 1.3.8.7). Catalysed by acyl-CoA dehydrogenase: J0X27_08160, J0X27_08180, J0X27_08270, J0X27_15280.
(2) trans-Hexadec-2-enoyl-CoA <=> (S)-3-Hydroxyhexadecanoyl-CoA. Reaction R04738. No gene is listed for this step.
(3) (S)-3-Hydroxyhexadecanoyl-CoA <=> 3-Oxopalmitoyl-CoA. Reaction R04737. No gene is listed for this step.
(4) 3-Oxopalmitoyl-CoA <=> Tetradecanoyl-CoA + Acetyl-CoA. Tetradecanoyl-CoA + Acetyl-CoA <=> CoA + 3-Oxopalmitoyl-CoA (R03991, EC 2.3.1.16). Catalysed by acetyl-CoA acyltransferase: J0X27_08065, J0X27_08175, J0X27_08390, J0X27_16800.
(5) Tetradecanoyl-CoA => trans-Tetradec-2-enoyl-CoA. Tetradecanoyl-CoA + FAD <=> trans-Tetradec-2-enoyl-CoA + FADH2 (R03990, EC 1.3.8.7). Catalysed by acyl-CoA dehydrogenase: J0X27_08160, J0X27_08180, J0X27_08270, J0X27_15280.
(6) trans-Tetradec-2-enoyl-CoA <=> (S)-3-Hydroxytetradecanoyl-CoA. Reaction R04740. No gene is listed for this step.
(7) (S)-3-Hydroxytetradecanoyl-CoA <=> 3-Oxotetradecanoyl-CoA. Reaction R04739. No gene is listed for this step.
(8) 3-Oxotetradecanoyl-CoA <=> Lauroyl-CoA + Acetyl-CoA. Lauroyl-CoA + Acetyl-CoA <=> CoA + 3-Oxotetradecanoyl-CoA (R03858, EC 2.3.1.16). Catalysed by acetyl-CoA acyltransferase: J0X27_08065, J0X27_08175, J0X27_08390, J0X27_16800.
(9) Lauroyl-CoA => 2-trans-Dodecenoyl-CoA. Lauroyl-CoA + FAD <=> 2-trans-Dodecenoyl-CoA + FADH2 (R03857, EC 1.3.8.7). Catalysed by acyl-CoA dehydrogenase: J0X27_08160, J0X27_08180, J0X27_08270, J0X27_15280.
(10) 2-trans-Dodecenoyl-CoA <=> (S)-3-Hydroxydodecanoyl-CoA. Reaction R04170. No gene is listed for this step.
(11) (S)-3-Hydroxydodecanoyl-CoA <=> 3-Oxododecanoyl-CoA. Reaction R04741. No gene is listed for this step.
(12) 3-Oxododecanoyl-CoA <=> Decanoyl-CoA + Acetyl-CoA. Decanoyl-CoA + Acetyl-CoA <=> CoA + 3-Oxododecanoyl-CoA (R04742, EC 2.3.1.16). Catalysed by acetyl-CoA acyltransferase: J0X27_08065, J0X27_08175, J0X27_08390, J0X27_16800.
(13) Decanoyl-CoA => trans-Dec-2-enoyl-CoA. Decanoyl-CoA + FAD <=> trans-Dec-2-enoyl-CoA + FADH2 (R04754, EC 1.3.8.7). Catalysed by acyl-CoA dehydrogenase: J0X27_08160, J0X27_08180, J0X27_08270, J0X27_15280.
(14) trans-Dec-2-enoyl-CoA <=> (S)-Hydroxydecanoyl-CoA. Reaction R04744. No gene is listed for this step.
(15) (S)-Hydroxydecanoyl-CoA <=> 3-Oxodecanoyl-CoA. Reaction R04743. No gene is listed for this step.
(16) 3-Oxodecanoyl-CoA <=> Octanoyl-CoA + Acetyl-CoA. Octanoyl-CoA + Acetyl-CoA <=> CoA + 3-Oxodecanoyl-CoA (R03778, EC 2.3.1.16). Catalysed by acetyl-CoA acyltransferase: J0X27_08065, J0X27_08175, J0X27_08390, J0X27_16800.
(17) Octanoyl-CoA => trans-Oct-2-enoyl-CoA. Octanoyl-CoA + FAD <=> trans-Oct-2-enoyl-CoA + FADH2 (R03777, EC 1.3.8.7). Catalysed by acyl-CoA dehydrogenase: J0X27_08160, J0X27_08180, J0X27_08270, J0X27_15280.
(18) trans-Oct-2-enoyl-CoA <=> (S)-3-Hydroxyoctanoyl-CoA. Reaction R04746. No gene is listed for this step.
(19) (S)-3-Hydroxyoctanoyl-CoA <=> 3-Oxooctanoyl-CoA. Reaction R04745. No gene is listed for this step.
(20) 3-Oxooctanoyl-CoA <=> Hexanoyl-CoA + Acetyl-CoA. Hexanoyl-CoA + Acetyl-CoA <=> CoA + 3-Oxooctanoyl-CoA (R04747, EC 2.3.1.16). Catalysed by acetyl-CoA acyltransferase: J0X27_08065, J0X27_08175, J0X27_08390, J0X27_16800.
(21) Hexanoyl-CoA => trans-Hex-2-enoyl-CoA. Hexanoyl-CoA + FAD <=> trans-Hex-2-enoyl-CoA + FADH2 (R04751, EC 1.3.8.7). Catalysed by acyl-CoA dehydrogenase: J0X27_08160, J0X27_08180, J0X27_08270, J0X27_15280.
(22) trans-Hex-2-enoyl-CoA <=> (S)-Hydroxyhexanoyl-CoA. Reaction R04749. No gene is listed for this step.
(23) (S)-Hydroxyhexanoyl-CoA <=> 3-Oxohexanoyl-CoA. Reaction R04748. No gene is listed for this step.
(24) 3-Oxohexanoyl-CoA <=> Butanoyl-CoA + Acetyl-CoA. Acetyl-CoA + Butanoyl-CoA <=> CoA + 3-Oxohexanoyl-CoA (R01177, EC 2.3.1.16, 2.3.1.9). Catalysed by acetyl-CoA C-acetyltransferase: J0X27_01535, J0X27_02760, J0X27_17050; acetyl-CoA acyltransferase: J0X27_08065, J0X27_08175, J0X27_08390, J0X27_16800.
(25) Butanoyl-CoA => Crotonoyl-CoA. Butanoyl-CoA + FAD <=> FADH2 + Crotonoyl-CoA (R01175, EC 1.3.8.7). Catalysed by acyl-CoA dehydrogenase: J0X27_08160, J0X27_08180, J0X27_08270, J0X27_15280.
(26) Crotonoyl-CoA <=> (S)-3-Hydroxybutanoyl-CoA. Reaction R03026. No gene is listed for this step.
(27) (S)-3-Hydroxybutanoyl-CoA <=> Acetoacetyl-CoA. Reaction R01975. No gene is listed for this step.
(28) Acetoacetyl-CoA <=> Acetyl-CoA. 2 Acetyl-CoA <=> CoA + Acetoacetyl-CoA (R00238, EC 2.3.1.16, 2.3.1.9). Catalysed by acetyl-CoA C-acetyltransferase: J0X27_01535, J0X27_02760, J0X27_17050; acetyl-CoA acyltransferase: J0X27_08065, J0X27_08175, J0X27_08390, J0X27_16800.

[Further reactions]
Hexadecanoic acid <=> Palmitoyl-CoA. ATP + Hexadecanoic acid + CoA <=> AMP + Palmitoyl-CoA + Diphosphate (R01280, EC 6.2.1.3). Catalysed by long-chain-fatty-acid---CoA ligase: J0X27_00780, J0X27_02205, J0X27_08055, J0X27_08225, J0X27_08250, J0X27_08420, J0X27_15400, J0X27_17090.
Glutaryl-CoA => Crotonoyl-CoA. Glutaryl-CoA + FAD <=> FADH2 + Crotonoyl-CoA + CO2 (R02487, EC 1.3.8.6). Catalysed by glutaryl-CoA dehydrogenase: J0X27_05270, J0X27_08040.
Primary alcohol <=> Aldehyde. Primary alcohol + NAD+ <=> Aldehyde + NADH + H+ (R00623, EC 1.1.1.1). Catalysed by alcohol dehydrogenase, propanol-preferring: J0X27_08690, J0X27_17445.
Aldehyde <=> Fatty acid. Aldehyde + NAD+ + H2O <=> Fatty acid + NADH + H+ (R00631, EC 1.2.1.3). Catalysed by aldehyde dehydrogenase (NAD+): J0X27_00170, J0X27_08345, J0X27_08370, J0X27_08495, J0X27_15135.

Name of this pathway: Fatty acid degradation - Natrinema longum
KEGG pathway hlo00071
Class: Metabolism > Lipid metabolism

[Modules complete in this genome]
beta-Oxidation, acyl-CoA synthesis (M00086)
